Pathway: Neuroactive ligand signaling - Maniola jurtina (meadow brown)
KEGG pathway mju04082
Organism: Maniola jurtina (meadow brown) (Eukaryotes > Animals > Insects > Lepidoptera)
Derived from the reference map by orthology, which does not show that the pathway is active here.
Class: Environmental Information Processing > Signaling molecules and interaction

[Interactions and regulation (reference wiring, genes placed by orthology)]
  Galphaq activates Plc21C/norpA.
  Plc21C/norpA is linked to Pkc53E via Diacylglycerol.
  L-Glutamate is linked to Nmdar1/Nmdar2/123867144 [GRIN3A], 123880516 [GRIA2]/123880215 [GRIA3] and Eaat2 (relation type not given).
  Calcium cation/Sodium cation is linked to Nmdar1/Nmdar2/123867144 [GRIN3A] (relation type not given).
  Sodium cation is linked to 123880516 [GRIA2]/123880215 [GRIA3] (relation type not given).
  Galphas activates rut group (rut, Ac3, Adcy8, Ac13E, 123868152 [ADCY2], 123880070 [ADCY5]).
  rut group is linked to Pka-C1 group (Pka-C1, 123865867 [PKA], 123866021 [PKA], 123866022 [PKA], 123869019 [PKA]) via 3',5'-Cyclic AMP.
  Gbeta5 group (Gbeta5, Galphao, Gbeta13F, Ggamma30A) inhibits rut group.
  L-Adrenaline/L-Noradrenaline is linked to 123864221 [ADRA2A] (relation type not given).
  123864221 [ADRA2A] activates Gbeta5 group.
  L-Adrenaline/L-Noradrenaline is linked to Vmat/123865190 [SLC18A1_2] (relation type not given).
  L-Glutamate is linked to VGlut (relation type not given).
  Histamine is linked to Vmat/123865190 [SLC18A1_2] (relation type not given).
  4-Aminobutanoate is linked to GABA-B-R1/GABA-B-R2, Lcch3 group (Lcch3, rdl1, 123866341 [GABRA], 123880614 [GABRB]) and Gat (relation type not given).
  GABA-B-R1/GABA-B-R2 activates Gbeta5 group.
  Glycine is linked to pHCl-1/123881211 [GLRA3] and +nsd-2 group (+nsd-2, 123868043 [SLC6A5_9], 123869415 [SLC6A5_9], 123880394 [SLC6A5_9]) (relation type not given).
  Cl- is linked to pHCl-1/123881211 [GLRA3] (relation type not given).
  4-Aminobutanoate is linked to VGAT/os (relation type not given).
  Acetylcholine is linked to mAChR-B/mAChR-A (relation type not given).
  mAChR-B/mAChR-A activates Galphaq.
  Glycine is linked to VGAT/os (relation type not given).
  Adenosine is linked to AdoR (relation type not given).
  AdoR activates Gbeta5 group.
  ace1/ace2/123869447 [ACHE] is linked to ChAT via Choline.
  ChAT is linked to VAChT via Acetylcholine.
  Dopamine is linked to Dopr1, 123873123 [DRD2]/123873125 [DRD2] and DAT (relation type not given).
  Dopr1 activates Galphaq.
  123873123 [DRD2]/123873125 [DRD2] activates Gbeta5 group.
  Gbeta5 group inhibits 123880070 [ADCY5].
  Galphas activates 123880070 [ADCY5].
  123880070 [ADCY5] is linked to Pka-C1 group via 3',5'-Cyclic AMP.
  Dopamine is linked to Vmat/123865190 [SLC18A1_2] (relation type not given).
  Serotonin is linked to 5-HT2A/5-HT2B, 123877640 [HTR7], Ser-4/123872446 [HTR1] and Sert (relation type not given).
  Ser-4/123872446 [HTR1] activates Gbeta5 group.
  123877640 [HTR7] activates Galphas.
  5-HT2A/5-HT2B activates Galphaq.
  NGR-A24/NGR-A32/NGR-A33 activates Galphaq.
  Serotonin is linked to Vmat/123865190 [SLC18A1_2] (relation type not given).

[Genes]
  Galphaq (123867780): G protein alpha q subunit isoform X1 [K04634]
  Plc21C (123869438): 1-phosphatidylinositol 4,5-bisphosphate phosphodiesterase classes I and II [K05858; EC 3.1.4.11]
  norpA (123873360): 1-phosphatidylinositol 4,5-bisphosphate phosphodiesterase isoform X1 [K05858; EC 3.1.4.11]
  Pkc53E (123872789): protein kinase C, brain isozyme [K02677; EC 2.7.11.13]
  Galphas (123865545): guanine nucleotide-binding protein G(s) subunit alpha isoform X1 [K04632]
  rut (123880988): Ca(2+)/calmodulin-responsive adenylate cyclase isoform X1 [K08041; EC 4.6.1.1]
  123868152: adenylate cyclase type 2-like isoform X1 [K08042; EC 4.6.1.1]
  Ac3 (123867307): adenylate cyclase type 3 [K08043; EC 4.6.1.1]
  123880070: adenylate cyclase type 6 [K08045; EC 4.6.1.1]
  Adcy8 (123864362): adenylyl cyclase 78C [K08048; EC 4.6.1.1]
  Ac13E (123866325): adenylate cyclase type 9 [K08049; EC 4.6.1.1]
  123865867: cAMP-dependent protein kinase catalytic subunit 1-like [K04345; EC 2.7.11.11]
  123866021: cAMP-dependent protein kinase catalytic subunit beta-like [K04345; EC 2.7.11.11]
  123866022: cAMP-dependent protein kinase catalytic subunit 1-like [K04345; EC 2.7.11.11]
  123869019: cAMP-dependent protein kinase catalytic subunit 1-like [K04345; EC 2.7.11.11]
  Pka-C1 (123870342): cAMP-dependent protein kinase catalytic subunit 1 [K04345; EC 2.7.11.11]
  Galphao (123875966): guanine nucleotide-binding protein G(o) subunit alpha isoform X1 [K04534]
  Gbeta13F (123877176): guanine nucleotide-binding protein G(I)/G(S)/G(T) subunit beta-1 [K04536]
  Gbeta5 (123875617): guanine nucleotide-binding protein subunit beta-5 [K04539]
  Ggamma30A (123871630): guanine nucleotide-binding protein subunit gamma-e [K04547]
  Nmdar1 (123876933): glutamate [NMDA] receptor subunit 1 isoform X1 [K05208]
  Nmdar2 (123868268): LOW QUALITY PROTEIN: glutamate receptor ionotropic, NMDA 2B-like [K05210]
  123867144: uncharacterized protein LOC123867144 isoform X1 [K05213]
  123880516: glutamate receptor 1-like [K05198]
  123880215: glutamate receptor 1-like [K05199]
  Eaat2 (123869777): excitatory amino acid transporter isoform X1 [K05613]
  VGlut (123869806): vesicular glutamate transporter 1 [K12302]
  GABA-B-R1 (123864209): gamma-aminobutyric acid type B receptor subunit 1 isoform X1 [K04615]
  GABA-B-R2 (123877194): gamma-aminobutyric acid type B receptor subunit 2 isoform X1 [K04615]
  123866341: gamma-aminobutyric acid receptor alpha-like isoform X1 [K05175]
  Lcch3 (123866343): gamma-aminobutyric acid receptor subunit beta-like [K05181]
  123880614: gamma-aminobutyric acid receptor subunit beta-like [K05181]
  rdl1 (123880617): gamma-aminobutyric acid receptor subunit beta isoform X1 [K05181]
  Gat (123877224): sodium- and chloride-dependent GABA transporter 1 [K05034]
  VGAT (123865050): vesicular inhibitory amino acid transporter [K15015]
  os (123880360): amino acid transporter AVT1D-like [K15015]
  pHCl-1 (123867641): glutamate-gated chloride channel isoform X1 [K05195]
  123881211: gamma-aminobutyric acid receptor subunit delta-like isoform X1 [K05195]
  123868043: sodium- and chloride-dependent transporter XTRP3B-like isoform X1 [K05038]
  123869415: sodium- and chloride-dependent glycine transporter 2-like [K05038]
  +nsd-2 (123872079): uncharacterized protein LOC123872079 [K05038]
  123880394: sodium-dependent proline transporter-like [K05038]
  mAChR-B (123867410): probable muscarinic acetylcholine receptor gar-1 isoform X1 [K04131]
  mAChR-A (123870146): muscarinic acetylcholine receptor DM1 [K04131]
  ace1 (123864373): acetylcholinesterase-like [K01049; EC 3.1.1.7]
  ace2 (123867534): acetylcholinesterase-like [K01049; EC 3.1.1.7]
  123869447: juvenile hormone esterase-like [K01049; EC 3.1.1.7]
  ChT (123869237): high-affinity choline transporter 1 [K14387]
  ChAT (123869110): choline O-acetyltransferase [K00623; EC 2.3.1.6]
  VAChT (123869236): vesicular acetylcholine transporter [K14636]
  Dopr1 (123877618): dopamine receptor 1-like isoform X1 [K04144]
  123873123: dopamine D2-like receptor [K04145]
  123873125: dopamine D2-like receptor [K04145]
  DAT (123881099): sodium-dependent dopamine transporter [K05036]
  123865190: chromaffin granule amine transporter-like [K08155]
  Vmat (123878514): synaptic vesicular amine transporter isoform X1 [K08155]
  5-HT2A (123864643): D(2) dopamine receptor A [K04157]
  5-HT2B (123864644): 5-hydroxytryptamine receptor 2C isoform X1 [K04157]
  123877640: 5-hydroxytryptamine receptor 1-like [K04163]
  123872446: 5-hydroxytryptamine receptor [K04153]
  Ser-4 (123880453): 5-hydroxytryptamine receptor [K04153]
  Sert (123872743): sodium-dependent serotonin transporter [K05037]
  123864221: tyramine/octopamine receptor-like isoform X1 [K04138]
  AdoR (123880791): adenosine receptor A3 [K04266]
  NGR-A24 (123867335): tachykinin-like peptides receptor 99D isoform X1 [K04224]
  NGR-A32 (123867357): tachykinin-like peptides receptor 86C [K04224]
  NGR-A33 (123868817): tachykinin-like peptides receptor 86C [K04224]
